Lipid A biosynthesis in gamma proteobacterium SS-5

Genome GCA_009497875.2 (Gammaproteobacteria); 9 of 9 orthologous groups present.

- LpxA, Acyl-[acyl carrier protein]--UDP-N-acetylglucosamine O-acyltransferase (COG1043; EC 2.3.1.129): D5125_05990 (QFY89060.1, 256 aa)
- LpxC, UDP-3-O-acyl-N-acetylglucosamine deacetylase (COG0774; EC 3.5.1.108): D5125_07075 (QFY89262.1, 304 aa)
- LpxD, UDP-3-O-[3-hydroxymyristoyl] glucosamine N-acyltransferase (COG1044; EC 2.3.1.191): D5125_06000 (QFY89062.1, 356 aa), D5125_09085 (QFY89627.2, 425 aa)
- LpxB, Lipid A disaccharide synthetase (COG0763; EC 2.4.1.182): D5125_05930 (QFY89051.1, 382 aa)
- LpxK, Tetraacyldisaccharide-1-P 4'-kinase (Lipid A 4'-kinase) (COG1663; EC 2.7.1.130): D5125_13830 (QFY90474.1, 330 aa)
- KdsA, 3-deoxy-D-manno-octulosonic acid (KDO) 8-phosphate synthase (COG2877; EC 2.5.1.55): D5125_16240 (QFY90880.1, 278 aa)
- KdsB, CMP-2-keto-3-deoxyoctulosonic acid synthetase (COG1212; EC 2.7.7.38): D5125_13840 (QFY90476.1, 254 aa)
- KdtA, 3-deoxy-D-manno-octulosonic-acid transferase (COG1519; EC 2.4.99.12;EC 2.4.99.13): D5125_07420 (QFY89330.1, 426 aa)
- LpxP, Palmitoleoyl-ACP: Kdo2-lipid-IV acyltransferase (COG1560; EC 2.3.1.242): D5125_06880 (QFY89226.1, 312 aa)
